# Photosynthesis > photophosphorylation > photosystem I > PS-I complex

Organism: Physcomitrium patens
Source: MapMan bin assignment (PLAZA 5.0)

Photosynthesis > photophosphorylation > photosystem I > PS-I complex > component PsaK (3):
LOC112280125, LOC112290531, Pp3c13_10520

Photosynthesis > photophosphorylation > photosystem I > PS-I complex > component PsaL (3):
- LOC112278485 (photosystem I reaction center subunit XI, chloroplastic)
- LOC112282532 (photosystem I reaction center subunit XI, chloroplastic)
- LOC112293477 (photosystem I reaction center subunit XI, chloroplastic-like)

Photosynthesis > photophosphorylation > photosystem I > PS-I complex > component PsaO (2):
- LOC112292579 (photosystem I subunit O)
- LOC112292580 (photosystem I subunit O)

Photosynthesis > photophosphorylation > photosystem I > PS-I complex > component PsaD (4):
LOC112293225, LOC112280092, LOC112284129, LOC112290159

Photosynthesis > photophosphorylation > photosystem I > PS-I complex > component PsaE (3):
LOC112273668, LOC112275967, LOC112277048

Photosynthesis > photophosphorylation > photosystem I > PS-I complex > component PsaF (4):
LOC112274119, LOC112275231, LOC112288221, LOC112295343

Photosynthesis > photophosphorylation > photosystem I > PS-I complex > component PsaG (2):
LOC112286277, LOC112292701

Photosynthesis > photophosphorylation > photosystem I > PS-I complex > component PsaH (2):
- LOC112286609 (photosystem I reaction center subunit VI, chloroplastic)
- LOC112292240 (photosystem I reaction center subunit VI, chloroplastic)

Identifier: 1.1.4.2
Parent bin: Photosynthesis > photophosphorylation > photosystem I
Child terms with annotated genes: Photosynthesis > photophosphorylation > photosystem I > PS-I complex > component PsaK (3); Photosynthesis > photophosphorylation > photosystem I > PS-I complex > component PsaL (3); Photosynthesis > photophosphorylation > photosystem I > PS-I complex > component PsaO (2); Photosynthesis > photophosphorylation > photosystem I > PS-I complex > component PsaD (4); Photosynthesis > photophosphorylation > photosystem I > PS-I complex > component PsaE (3); Photosynthesis > photophosphorylation > photosystem I > PS-I complex > component PsaF (4); Photosynthesis > photophosphorylation > photosystem I > PS-I complex > component PsaG (2); Photosynthesis > photophosphorylation > photosystem I > PS-I complex > component PsaH (2)
